Organism: Oryza sativa Japonica Group
Source: MapMan bin assignment (MapMan store resource 541)

Genes assigned to this bin (1):
- LOC4326221 (pentatricopeptide repeat-containing protein At3g62890)

MapMan bin: RNA processing > organelle machinery > RNA modification > C-to-U RNA editing > PPR-type RNA editing factor activities > RNA editing factor (OTP81)
Identifier: 16.6.2.2.4.48
Parent bin: RNA processing > organelle machinery > RNA modification > C-to-U RNA editing > PPR-type RNA editing factor activities
